Organism: Tripterygium wilfordii
Source: MapMan bin assignment (PLAZA 5.0)

Genes assigned to this bin (1):
- TWI56G0434

MapMan bin: Protein biosynthesis > ribosome biogenesis > large ribosomal subunit (LSU) > LSU processome > pre-60S ribosomal subunit nuclear assembly > assembly factor (SMO4)
Identifier: 17.1.2.2.1.8
Parent bin: Protein biosynthesis > ribosome biogenesis > large ribosomal subunit (LSU) > LSU processome > pre-60S ribosomal subunit nuclear assembly
